Organism: Triticum aestivum
Source: MapMan bin assignment (PLAZA 5.0)

Genes assigned to this bin (9):
LOC123062677 LOC123071494 LOC123079832 LOC123090526 LOC123095587 LOC123155974 LOC123165124 LOC606334 TraesCS4A03G0768100

MapMan bin: Protein biosynthesis > ribosome biogenesis > large ribosomal subunit (LSU) > LSU proteome > component RPL10a
Identifier: 17.1.2.1.10
Parent bin: Protein biosynthesis > ribosome biogenesis > large ribosomal subunit (LSU) > LSU proteome
